Organism: Chenopodium quinoa. Proteins placed by automatic annotation (unreviewed entries).

Sub-pathway: (R)-pantoate from 3-methyl-2-oxobutanoate
Step 1 of 2: 3-methyl-2-oxobutanoate hydroxymethyltransferase (EC 2.1.2.11). Genes: LOC110714256 (A0A803KZF4), AUR62022619 (A0A803M321)
  (6R)-5,10-methylene-5,6,7,8-tetrahydrofolate + 3-methyl-2-oxobutanoate + H2O = 2-dehydropantoate + (6S)-5,6,7,8-tetrahydrofolate [RHEA:11824]

Sub-pathway: (R)-pantothenate from (R)-pantoate and beta-alanine
Step 1 of 1: pantoate--beta-alanine ligase (AMP-forming) (EC 6.3.2.1). Genes: AUR62008875 (A0A803LAI6), LOC110731875 (A0A803MLM2)
  (R)-pantoate + beta-alanine + ATP = (R)-pantothenate + AMP + diphosphate + H(+) [RHEA:10912]

Pathway: (R)-pantothenate biosynthesis (cofactor biosynthesis) in Chenopodium quinoa.
